AGORA2 Herbaspirillum huttiense subsp putei IAM 15032: Respiration
Organism: Herbaspirillum huttiense subsp putei IAM 15032
21 reactions and 15 genes.
Reactions are grouped by the subsystem they have in other AGORA2 strains.

1. ATP synthase (four protons for one ATP), periplasmatic
   ADP [cytoplasm] + 4 H+ [periplasm] + phosphate [cytoplasm] => ATP [cytoplasm] + H2O [cytoplasm] + 3 H+ [cytoplasm]

2. cytochrome-c oxidase (2 protons), EC 1.9.3.1
   2 Ferrocytochrome C + 2 H+ + 0.5 O2 => 2 Ferricytochrome c + H2O  (cytoplasm)
   Genes: Herbaspirillum_huttiense_subsp_putei_IAM_15032__.RAST.CDS.4905 or Herbaspirillum_huttiense_subsp_putei_IAM_15032__.RAST.CDS.4288 or Herbaspirillum_huttiense_subsp_putei_IAM_15032__.RAST.CDS.4906 or Herbaspirillum_huttiense_subsp_putei_IAM_15032__.RAST.CDS.4286 or Herbaspirillum_huttiense_subsp_putei_IAM_15032__.RAST.CDS.4285 or Herbaspirillum_huttiense_subsp_putei_IAM_15032__.RAST.CDS.4910

3. cytochrome-c oxidase (H+/e- = 2), periplasmatic
   2 Ferrocytochrome C [cytoplasm] + 6 H+ [cytoplasm] + 0.5 O2 [cytoplasm] => 2 Ferricytochrome c [cytoplasm] + H2O [cytoplasm] + 4 H+ [periplasm]

4. cytochrome oxidase bd (ubiquinol-8: 2 protons), periplasmatic
   2 H+ [cytoplasm] + 0.5 O2 [cytoplasm] + Ubiquinol-8 [cytoplasm] => H2O [cytoplasm] + 2 H+ [periplasm] + Ubiquinone-8 [cytoplasm]

5. FMNH2-dependent monooxygenase, EC 1.14.14.5
   Reduced FMN + Isethionic acid + O2 => FMN + glycolaldehyde + H2O + H+ + Sulfite  (cytoplasm)
   Genes: Herbaspirillum_huttiense_subsp_putei_IAM_15032__.RAST.CDS.218 or Herbaspirillum_huttiense_subsp_putei_IAM_15032__.RAST.CDS.2130

6. FMNH2-dependent monooxygenase (methanesulfonate), EC 1.14.14.34, 1.14.14.5, 1.14.14.
   Reduced FMN + methanesulfonate + O2 => formaldehyde + FMN + H2O + H+ + Sulfite  (cytoplasm)
   Genes: Herbaspirillum_huttiense_subsp_putei_IAM_15032__.RAST.CDS.218 or Herbaspirillum_huttiense_subsp_putei_IAM_15032__.RAST.CDS.2130

7. FMNH2-dependent monooxygenase (ethanesulfonate)
   ethanesulfonate + Reduced FMN + O2 => Acetaldehyde + FMN + H2O + H+ + Sulfite  (cytoplasm)
   Genes: Herbaspirillum_huttiense_subsp_putei_IAM_15032__.RAST.CDS.218 or Herbaspirillum_huttiense_subsp_putei_IAM_15032__.RAST.CDS.2130

8. FMNH2-dependent monooxygenase (butanesulfonate), EC 1.14.14.5
   butanesulfonate + Reduced FMN + O2 => Butanal + FMN + H2O + H+ + Sulfite  (cytoplasm)
   Genes: Herbaspirillum_huttiense_subsp_putei_IAM_15032__.RAST.CDS.2130 or Herbaspirillum_huttiense_subsp_putei_IAM_15032__.RAST.CDS.218

9. FMN-dependent monooxygenase (hexanesulfonate)
   Reduced FMN + hexanesulfonate + O2 => FMN + H2O + H+ + hexanal + Sulfite  (cytoplasm)
   Genes: Herbaspirillum_huttiense_subsp_putei_IAM_15032__.RAST.CDS.218 or Herbaspirillum_huttiense_subsp_putei_IAM_15032__.RAST.CDS.2130

10. FMNH2-dependent monooxygenase (sulfoacetate)
   Reduced FMN + O2 + sulfoacetate => FMN + glyoxylate + H2O + H+ + Sulfite  (cytoplasm)
   Genes: Herbaspirillum_huttiense_subsp_putei_IAM_15032__.RAST.CDS.2130 or Herbaspirillum_huttiense_subsp_putei_IAM_15032__.RAST.CDS.218

11. ferredoxin oxidoreductase, EC 1.18.1.2
   Reduced ferredoxin + NADP+ <=> Oxidized ferredoxin + H+ + NADPH  (cytoplasm)
   Genes: Herbaspirillum_huttiense_subsp_putei_IAM_15032__.RAST.CDS.3334

12. hydrogenase (ubiquinone-8: 2 protons), periplasmatic
   Hydrogen [cytoplasm] + 2 H+ [cytoplasm] + Ubiquinone-8 [cytoplasm] => 2 H+ [periplasm] + Ubiquinol-8 [cytoplasm]

13. NADH dehydrogenase (ubiquinone-8 ), EC 1.6.5.3
   H+ + NADH + Ubiquinone-8 => NAD+ + Ubiquinol-8  (cytoplasm)
   Genes: Herbaspirillum_huttiense_subsp_putei_IAM_15032__.RAST.CDS.2254 or Herbaspirillum_huttiense_subsp_putei_IAM_15032__.RAST.CDS.561

14. NADH dehydrogenase (ubiquinone-8 & 3.5 protons), periplasmatic
   4.5 H+ [cytoplasm] + NADH [cytoplasm] + Ubiquinone-8 [cytoplasm] => 3.5 H+ [periplasm] + NAD+ [cytoplasm] + Ubiquinol-8 [cytoplasm]

15. NADH dehydrogenase (demethylmenaquinone-8 & 0 protons), EC 1.6.5.3
   2-Demethylmenaquinone 8 + H+ + NADH => 2-Demethylmenaquinol 8 + NAD+  (cytoplasm)
   Genes: Herbaspirillum_huttiense_subsp_putei_IAM_15032__.RAST.CDS.2254 or Herbaspirillum_huttiense_subsp_putei_IAM_15032__.RAST.CDS.561

16. Nitrate reductase (Ubiquinol-8), periplasmatic
   2 H+ [cytoplasm] + Nitrate [cytoplasm] + Ubiquinol-8 [cytoplasm] => H2O [cytoplasm] + 2 H+ [periplasm] + Nitrite [cytoplasm] + Ubiquinone-8 [cytoplasm]

17. nitrite Reductase (NADH), EC 1.7.1.15
   5 H+ + 3 NADH + Nitrite => 2 H2O + 3 NAD+ + Ammonium  (cytoplasm)
   Genes: Herbaspirillum_huttiense_subsp_putei_IAM_15032__.RAST.CDS.3602 and (Herbaspirillum_huttiense_subsp_putei_IAM_15032__.RAST.CDS.3603 or Herbaspirillum_huttiense_subsp_putei_IAM_15032__.RAST.CDS.3605) and Herbaspirillum_huttiense_subsp_putei_IAM_15032__.RAST.CDS.3604

18. Nitrite reductase (NADP), EC 1.7.1.4
   5 H+ + 3 NADPH + Nitrite => 2 H2O + 3 NADP+ + Ammonium  (cytoplasm)
   Genes: Herbaspirillum_huttiense_subsp_putei_IAM_15032__.RAST.CDS.3603 or Herbaspirillum_huttiense_subsp_putei_IAM_15032__.RAST.CDS.3605 or Herbaspirillum_huttiense_subsp_putei_IAM_15032__.RAST.CDS.3604

19. cytochrome oxidase bd (menaquinol-8: 2 protons), periplasmatic
   2 H+ [cytoplasm] + Menaquinol 8 [cytoplasm] + 0.5 O2 [cytoplasm] => H2O [cytoplasm] + 2 H+ [periplasm] + Menaquinone 8 [cytoplasm]

20. NADH dehydrogenase (menaquinone-8 & 0 protons), EC 1.6.5.3
   H+ + Menaquinone 8 + NADH => Menaquinol 8 + NAD+  (cytoplasm)
   Genes: Herbaspirillum_huttiense_subsp_putei_IAM_15032__.RAST.CDS.2254 or Herbaspirillum_huttiense_subsp_putei_IAM_15032__.RAST.CDS.561

21. Nitrate reductase (Menaquinol-8), periplasmatic
   2 H+ [cytoplasm] + Menaquinol 8 [cytoplasm] + Nitrate [cytoplasm] => H2O [cytoplasm] + 2 H+ [periplasm] + Menaquinone 8 [cytoplasm] + Nitrite [cytoplasm]

Genes: Herbaspirillum_huttiense_subsp_putei_IAM_15032__.RAST.CDS.4905, Herbaspirillum_huttiense_subsp_putei_IAM_15032__.RAST.CDS.4288, Herbaspirillum_huttiense_subsp_putei_IAM_15032__.RAST.CDS.4906, Herbaspirillum_huttiense_subsp_putei_IAM_15032__.RAST.CDS.4286, Herbaspirillum_huttiense_subsp_putei_IAM_15032__.RAST.CDS.4285, Herbaspirillum_huttiense_subsp_putei_IAM_15032__.RAST.CDS.4910, Herbaspirillum_huttiense_subsp_putei_IAM_15032__.RAST.CDS.218, Herbaspirillum_huttiense_subsp_putei_IAM_15032__.RAST.CDS.2130, Herbaspirillum_huttiense_subsp_putei_IAM_15032__.RAST.CDS.3334, Herbaspirillum_huttiense_subsp_putei_IAM_15032__.RAST.CDS.2254, Herbaspirillum_huttiense_subsp_putei_IAM_15032__.RAST.CDS.561, Herbaspirillum_huttiense_subsp_putei_IAM_15032__.RAST.CDS.3602, Herbaspirillum_huttiense_subsp_putei_IAM_15032__.RAST.CDS.3603, Herbaspirillum_huttiense_subsp_putei_IAM_15032__.RAST.CDS.3605, Herbaspirillum_huttiense_subsp_putei_IAM_15032__.RAST.CDS.3604